# CELSR3
Organism: Macaca mulatta

Ligands in cell-cell communication lists:
CELSR3: listed by ConnectomeDB2025; inferred from the human pair; PMID 17618280
DAG1: listed by ConnectomeDB2025; inferred from the human pair; PMID 30758284